# Valine, leucine and isoleucine degradation - Microbacterium fluminis CJ88
KEGG pathway mflm00280
Organism: Microbacterium fluminis CJ88
Derived from the reference map by orthology, which does not show that the pathway is active here.
Only part of this genome's gene assignments is listed here.
Class: Metabolism > Amino acid metabolism

## Reactions
- Enzyme N6-(dihydrolipoyl)lysine => Enzyme N6-(lipoyl)lysine. Enzyme N6-(dihydrolipoyl)lysine + NAD+ <=> Enzyme N6-(lipoyl)lysine + NADH + H+ (R07618, EC 1.8.1.4). Catalysed by dihydrolipoyl dehydrogenase: lpdA (ACSJDX_13810).
- (S)-3-Hydroxyisobutyrate <=> (S)-Methylmalonate semialdehyde. (S)-3-Hydroxyisobutyrate + NAD+ <=> (S)-Methylmalonate semialdehyde + NADH + H+ (R05066, EC 1.1.1.31). Catalysed by 3-hydroxyisobutyrate dehydrogenase: mmsB (ACSJDX_04700).
